One subsystem of EMBL GEMs Enterovibrio norvegicus DSM 15893, a genome-scale metabolic model of Enterovibrio norvegicus DSM 15893: 204 reactions and 10 genes (part 2 of 2).
The model file names no subsystems; reactions are grouped by the subsystem or pathway that their identifiers have in BiGG, VMH, KEGG or MetaCyc, so a group may be only a fragment of its pathway.

103. Glycerol-3-phosphate transport via diffusion (extracellular to periplasm)
   Glycerol 3-phosphate [extracellular space] <-> Glycerol 3-phosphate [periplasm]
   Genes: BM082_RS08685 [WP_017008779_1] or BM082_RS08225 [WP_017012722_1] or BM082_RS09845 [WP_074926795_1] or BM082_RS16555 [WP_074927797_1] or BM082_RS21520 [WP_074928563_1]

104. Glycolate transport via diffusion (extracellular to periplasm)
   Glycolate [extracellular space] <-> Glycolate [periplasm]
   Genes: BM082_RS08685 [WP_017008779_1] or BM082_RS08225 [WP_017012722_1] or BM082_RS09845 [WP_074926795_1] or BM082_RS16555 [WP_074927797_1] or BM082_RS21520 [WP_074928563_1]

105. Glycerol transport via diffusion (extracellular to periplasm)
   Glycerol [extracellular space] <-> Glycerol [periplasm]
   Genes: BM082_RS08685 [WP_017008779_1] or BM082_RS08225 [WP_017012722_1] or BM082_RS10765 [WP_017015576_1] or BM082_RS09845 [WP_074926795_1] or BM082_RS16555 [WP_074927797_1] or BM082_RS21520 [WP_074928563_1]

106. Glycine transport via diffusion (extracellular to periplasm)
   Glycine [extracellular space] <-> Glycine [periplasm]
   Genes: BM082_RS08685 [WP_017008779_1] or BM082_RS08225 [WP_017012722_1] or BM082_RS09845 [WP_074926795_1] or BM082_RS16555 [WP_074927797_1] or BM082_RS21520 [WP_074928563_1]

107. GMP transport via diffusion (extracellular to periplasm)
   GMP [extracellular space] <-> GMP [periplasm]
   Genes: BM082_RS08685 [WP_017008779_1] or BM082_RS08225 [WP_017012722_1] or BM082_RS09845 [WP_074926795_1] or BM082_RS16555 [WP_074927797_1] or BM082_RS21520 [WP_074928563_1]

108. Guanosine transport via diffusion (extracellular to periplasm)
   Guanosine [extracellular space] <-> Guanosine [periplasm]
   Genes: BM082_RS08685 [WP_017008779_1] or BM082_RS08225 [WP_017012722_1] or BM082_RS09845 [WP_074926795_1] or BM082_RS16555 [WP_074927797_1] or BM082_RS21520 [WP_074928563_1]

109. Glutathione transport via diffusion (extracellular to periplasm)
   Reduced glutathione [extracellular space] <-> Reduced glutathione [periplasm]
   Genes: BM082_RS08685 [WP_017008779_1] or BM082_RS08225 [WP_017012722_1] or BM082_RS09845 [WP_074926795_1] or BM082_RS16555 [WP_074927797_1] or BM082_RS21520 [WP_074928563_1]

110. Hydrogen peroxide transport via diffusion (external)
   Hydrogen peroxide [extracellular space] <-> Hydrogen peroxide [periplasm]
   Genes: BM082_RS08685 [WP_017008779_1] or BM082_RS08225 [WP_017012722_1] or BM082_RS09845 [WP_074926795_1] or BM082_RS16555 [WP_074927797_1] or BM082_RS21520 [WP_074928563_1]

111. H2O transport via diffusion (extracellular to periplasm)
   H2O [extracellular space] <-> H2O [periplasm]
   Genes: BM082_RS08685 [WP_017008779_1] or BM082_RS22360 [WP_017009717_1] or BM082_RS08225 [WP_017012722_1] or BM082_RS10765 [WP_017015576_1] or BM082_RS09845 [WP_074926795_1] or BM082_RS16555 [WP_074927797_1] or BM082_RS21520 [WP_074928563_1] (can also be spontaneous)

112. H2s transport via diffusion (extracellular to periplasm)
   Hydrogen sulfide [extracellular space] <-> Hydrogen sulfide [periplasm]
   Genes: BM082_RS08685 [WP_017008779_1] or BM082_RS08225 [WP_017012722_1] or BM082_RS09845 [WP_074926795_1] or BM082_RS16555 [WP_074927797_1] or BM082_RS21520 [WP_074928563_1]

113. Hydrogen transport via diffusion (extracellular to periplasm)
   H2 [extracellular space] <-> H2 [periplasm]
   Genes: BM082_RS08685 [WP_017008779_1] or BM082_RS08225 [WP_017012722_1] or BM082_RS10765 [WP_017015576_1] or BM082_RS09845 [WP_074926795_1] or BM082_RS16555 [WP_074927797_1] or BM082_RS21520 [WP_074928563_1]

114. Mercury (Hg+2) transport via diffusion (extracellular to periplasm)
   Hg2+ [extracellular space] <-> Hg2+ [periplasm]
   Genes: BM082_RS08685 [WP_017008779_1] or BM082_RS08225 [WP_017012722_1] or BM082_RS09845 [WP_074926795_1] or BM082_RS16555 [WP_074927797_1] or BM082_RS21520 [WP_074928563_1]

115. L-histidine transport via diffusion (extracellular to periplasm)
   L-Histidine [extracellular space] <-> L-Histidine [periplasm]
   Genes: BM082_RS08685 [WP_017008779_1] or BM082_RS08225 [WP_017012722_1] or BM082_RS09845 [WP_074926795_1] or BM082_RS16555 [WP_074927797_1] or BM082_RS21520 [WP_074928563_1]

116. L-homoserine transport via diffusion (extracellular to periplasm)
   L-Homoserine [extracellular space] <-> L-Homoserine [periplasm]
   Genes: BM082_RS08685 [WP_017008779_1] or BM082_RS08225 [WP_017012722_1] or BM082_RS09845 [WP_074926795_1] or BM082_RS16555 [WP_074927797_1] or BM082_RS21520 [WP_074928563_1]

117. Proton transport via diffusion (extracellular to periplasm)
   H+ [extracellular space] <-> H+ [periplasm]
   Genes: BM082_RS08685 [WP_017008779_1] or BM082_RS08225 [WP_017012722_1] or BM082_RS10765 [WP_017015576_1] or BM082_RS09845 [WP_074926795_1] or BM082_RS16555 [WP_074927797_1] or BM082_RS21520 [WP_074928563_1]

118. Hexanoate transport via diffusion (extracellular to periplasm)
   Hexanoate (n-C6:0) [extracellular space] <-> Hexanoate (n-C6:0) [periplasm]
   Genes: BM082_RS08685 [WP_017008779_1] or BM082_RS08225 [WP_017012722_1] or BM082_RS09845 [WP_074926795_1] or BM082_RS16555 [WP_074927797_1] or BM082_RS21520 [WP_074928563_1]

119. Hypoxanthine transport via diffusion (extracellular to periplasm)
   Hypoxanthine [extracellular space] <-> Hypoxanthine [periplasm]
   Genes: BM082_RS08685 [WP_017008779_1] or BM082_RS08225 [WP_017012722_1] or BM082_RS10765 [WP_017015576_1] or BM082_RS09845 [WP_074926795_1] or BM082_RS16555 [WP_074927797_1] or BM082_RS21520 [WP_074928563_1]

120. Citrate transport via diffusion extracellular to periplasm
   Isocitrate [extracellular space] <-> Isocitrate [periplasm]
   Genes: BM082_RS08685 [WP_017008779_1] or BM082_RS08225 [WP_017012722_1] or mak [WP_017015192_1] or BM082_RS09845 [WP_074926795_1] or BM082_RS16555 [WP_074927797_1] or BM082_RS21520 [WP_074928563_1]

121. L-isoleucine transport via diffusion (extracellular to periplasm)
   L-Isoleucine [extracellular space] <-> L-Isoleucine [periplasm]
   Genes: BM082_RS08685 [WP_017008779_1] or BM082_RS08225 [WP_017012722_1] or BM082_RS10765 [WP_017015576_1] or BM082_RS09845 [WP_074926795_1] or BM082_RS16555 [WP_074927797_1] or BM082_RS21520 [WP_074928563_1]

122. IMP transport via diffusion (extracellular to periplasm)
   IMP [extracellular space] <-> IMP [periplasm]
   Genes: BM082_RS08685 [WP_017008779_1] or BM082_RS08225 [WP_017012722_1] or BM082_RS09845 [WP_074926795_1] or BM082_RS16555 [WP_074927797_1] or BM082_RS21520 [WP_074928563_1]

123. Indole transport via diffusion (extracellular to periplasm)
   Indole [extracellular space] <-> Indole [periplasm]
   Genes: BM082_RS08685 [WP_017008779_1] or BM082_RS08225 [WP_017012722_1] or BM082_RS09845 [WP_074926795_1] or BM082_RS16555 [WP_074927797_1] or BM082_RS21520 [WP_074928563_1]

124. Inositol transport via diffusion (extracellular to periplasm)
   Myo-Inositol [extracellular space] <-> Myo-Inositol [periplasm]
   Genes: BM082_RS08685 [WP_017008779_1] or BM082_RS08225 [WP_017012722_1] or BM082_RS09845 [WP_074926795_1] or BM082_RS16555 [WP_074927797_1] or BM082_RS21520 [WP_074928563_1]

125. Isethionate transport via diffusion (extracellular to periplasm)
   Isethionic acid [extracellular space] <-> Isethionic acid [periplasm]
   Genes: BM082_RS08685 [WP_017008779_1] or BM082_RS08225 [WP_017012722_1] or BM082_RS10765 [WP_017015576_1] or BM082_RS09845 [WP_074926795_1] or BM082_RS16555 [WP_074927797_1] or BM082_RS21520 [WP_074928563_1]

126. Potassium transport via diffusion (extracellular to periplasm)
   Potassium [extracellular space] <-> Potassium [periplasm]
   Genes: BM082_RS08685 [WP_017008779_1] or BM082_RS08225 [WP_017012722_1] or BM082_RS10765 [WP_017015576_1] or BM082_RS09845 [WP_074926795_1] or BM082_RS16555 [WP_074927797_1] or BM082_RS21520 [WP_074928563_1]

127. L-alanyl-D-glutamate transport via diffusion (extracellular to periplasm)
   L-alanine-D-glutamate [extracellular space] <-> L-alanine-D-glutamate [periplasm]
   Genes: BM082_RS08685 [WP_017008779_1] or BM082_RS08225 [WP_017012722_1] or BM082_RS09845 [WP_074926795_1] or BM082_RS16555 [WP_074927797_1] or BM082_RS21520 [WP_074928563_1]

128. L-alanyl-L-glutamate transport via diffusion (extracellular to periplasm)
   L-alanine-L-glutamate [extracellular space] <-> L-alanine-L-glutamate [periplasm]
   Genes: BM082_RS08685 [WP_017008779_1] or BM082_RS08225 [WP_017012722_1] or BM082_RS09845 [WP_074926795_1] or BM082_RS16555 [WP_074927797_1] or BM082_RS21520 [WP_074928563_1]

129. Lactose transport via diffusion (extracellular to periplasm)
   Lactose [extracellular space] <-> Lactose [periplasm]
   Genes: BM082_RS08685 [WP_017008779_1] or BM082_RS08225 [WP_017012722_1] or BM082_RS09845 [WP_074926795_1] or BM082_RS16555 [WP_074927797_1] or BM082_RS21520 [WP_074928563_1]

130. L-leucine transport via diffusion (extracellular to periplasm)
   L-Leucine [extracellular space] <-> L-Leucine [periplasm]
   Genes: BM082_RS08685 [WP_017008779_1] or BM082_RS08225 [WP_017012722_1] or BM082_RS10765 [WP_017015576_1] or BM082_RS09845 [WP_074926795_1] or BM082_RS16555 [WP_074927797_1] or BM082_RS21520 [WP_074928563_1]

131. L-lactate transport via diffusion (extracellular to periplasm)
   L-Lactate [extracellular space] <-> L-Lactate [periplasm]
   Genes: BM082_RS08685 [WP_017008779_1] or BM082_RS08225 [WP_017012722_1] or BM082_RS09845 [WP_074926795_1] or BM082_RS16555 [WP_074927797_1] or BM082_RS21520 [WP_074928563_1]

132. L-lysine transport via diffusion (extracellular to periplasm)
   L-Lysine [extracellular space] <-> L-Lysine [periplasm]
   Genes: BM082_RS08685 [WP_017008779_1] or BM082_RS08225 [WP_017012722_1] or BM082_RS10765 [WP_017015576_1] or BM082_RS09845 [WP_074926795_1] or BM082_RS16555 [WP_074927797_1] or BM082_RS21520 [WP_074928563_1]

133. Malate transport via diffusion (extracellular to periplasm)
   L-Malate [extracellular space] <-> L-Malate [periplasm]
   Genes: BM082_RS08685 [WP_017008779_1] or BM082_RS08225 [WP_017012722_1] or BM082_RS09845 [WP_074926795_1] or BM082_RS16555 [WP_074927797_1] or BM082_RS21520 [WP_074928563_1]

134. 2-O-alpha-mannosyl-D-glycerate transport via diffusion (extracellular to periplasm)
   2(alpha-D-Mannosyl)-D-glycerate [extracellular space] <-> 2(alpha-D-Mannosyl)-D-glycerate [periplasm]
   Genes: BM082_RS08685 [WP_017008779_1] or BM082_RS08225 [WP_017012722_1] or BM082_RS09845 [WP_074926795_1] or BM082_RS16555 [WP_074927797_1] or BM082_RS21520 [WP_074928563_1]

135. Melibiose transport via diffusion (extracellular to periplasm)
   Melibiose [extracellular space] <-> Melibiose [periplasm]
   Genes: BM082_RS08685 [WP_017008779_1] or BM082_RS08225 [WP_017012722_1] or BM082_RS09845 [WP_074926795_1] or BM082_RS16555 [WP_074927797_1] or BM082_RS21520 [WP_074928563_1]

136. Methanol transport via diffusion (extracellular to periplasm)
   Methanol [extracellular space] <-> Methanol [periplasm]
   Genes: BM082_RS08685 [WP_017008779_1] or BM082_RS08225 [WP_017012722_1] or BM082_RS10765 [WP_017015576_1] or BM082_RS09845 [WP_074926795_1] or BM082_RS16555 [WP_074927797_1] or BM082_RS21520 [WP_074928563_1]

137. L-methionine transport via diffusion (extracellular to periplasm)
   L-Methionine [extracellular space] <-> L-Methionine [periplasm]
   Genes: BM082_RS08685 [WP_017008779_1] or BM082_RS08225 [WP_017012722_1] or BM082_RS09845 [WP_074926795_1] or BM082_RS16555 [WP_074927797_1] or BM082_RS21520 [WP_074928563_1]

138. Magnesium (Mg+2) transport via diffusion (extracellular to periplasm)
   Magnesium [extracellular space] <-> Magnesium [periplasm]
   Genes: BM082_RS08685 [WP_017008779_1] or BM082_RS08225 [WP_017012722_1] or BM082_RS10765 [WP_017015576_1] or BM082_RS09845 [WP_074926795_1] or BM082_RS16555 [WP_074927797_1] or BM082_RS21520 [WP_074928563_1]

139. Minocycline transport via diffusion (extracellular to periplasm)
   Minocycline [extracellular space] <-> Minocycline [periplasm]
   Genes: BM082_RS08685 [WP_017008779_1] or BM082_RS08225 [WP_017012722_1] or BM082_RS09845 [WP_074926795_1] or BM082_RS16555 [WP_074927797_1] or BM082_RS21520 [WP_074928563_1]

140. Manganese (Mn+2) transport via diffusion (extracellular to periplasm)
   Mn2+ [extracellular space] <-> Mn2+ [periplasm]
   Genes: BM082_RS08685 [WP_017008779_1] or BM082_RS08225 [WP_017012722_1] or BM082_RS10765 [WP_017015576_1] or BM082_RS09845 [WP_074926795_1] or BM082_RS16555 [WP_074927797_1] or BM082_RS21520 [WP_074928563_1]

141. Molybdate transport via diffusion (extracellular to periplasm)
   Molybdate [extracellular space] <-> Molybdate [periplasm]
   Genes: BM082_RS08685 [WP_017008779_1] or BM082_RS08225 [WP_017012722_1] or BM082_RS10765 [WP_017015576_1] or BM082_RS09845 [WP_074926795_1] or BM082_RS16555 [WP_074927797_1] or BM082_RS21520 [WP_074928563_1]

142. Methanesulfonate transport via diffusion (extracellular to periplasm)
   Methanesulfonate [extracellular space] <-> Methanesulfonate [periplasm]
   Genes: BM082_RS08685 [WP_017008779_1] or BM082_RS08225 [WP_017012722_1] or BM082_RS10765 [WP_017015576_1] or BM082_RS09845 [WP_074926795_1] or BM082_RS16555 [WP_074927797_1] or BM082_RS21520 [WP_074928563_1]

143. Nitrious oxide transport via diffusion (extracellular to periplasm)
   Nitrous oxide [extracellular space] <-> Nitrous oxide [periplasm]
   Genes: BM082_RS08685 [WP_017008779_1] or BM082_RS08225 [WP_017012722_1] or BM082_RS09845 [WP_074926795_1] or BM082_RS16555 [WP_074927797_1] or BM082_RS21520 [WP_074928563_1]

144. Nicotinic acid transport via diffusion (extracellular to periplasm)
   Nicotinate [extracellular space] <-> Nicotinate [periplasm]
   Genes: BM082_RS08685 [WP_017008779_1] or BM082_RS08225 [WP_017012722_1] or BM082_RS09845 [WP_074926795_1] or BM082_RS16555 [WP_074927797_1] or BM082_RS21520 [WP_074928563_1]

145. Sodium transport via diffusion (extracellular to periplasm)
   Sodium [extracellular space] <-> Sodium [periplasm]
   Genes: BM082_RS08685 [WP_017008779_1] or BM082_RS08225 [WP_017012722_1] or BM082_RS10765 [WP_017015576_1] or BM082_RS09845 [WP_074926795_1] or BM082_RS16555 [WP_074927797_1] or BM082_RS21520 [WP_074928563_1]

146. Ammonia transport via diffusion (extracellular to periplasm)
   Ammonium [extracellular space] <-> Ammonium [periplasm]
   Genes: BM082_RS08685 [WP_017008779_1] or BM082_RS08225 [WP_017012722_1] or BM082_RS10765 [WP_017015576_1] or BM082_RS09845 [WP_074926795_1] or BM082_RS16555 [WP_074927797_1] or BM082_RS21520 [WP_074928563_1] (can also be spontaneous)

147. Nickel transport via diffusion (extracellular to periplasm)
   Nickel [extracellular space] <-> Nickel [periplasm]
   Genes: BM082_RS08685 [WP_017008779_1] or BM082_RS08225 [WP_017012722_1] or BM082_RS10765 [WP_017015576_1] or BM082_RS09845 [WP_074926795_1] or BM082_RS16555 [WP_074927797_1] or BM082_RS21520 [WP_074928563_1]

148. NMN transport via diffusion (extracellular to periplasm)
   NMN [extracellular space] <-> NMN [periplasm]
   Genes: BM082_RS08685 [WP_017008779_1] or BM082_RS08225 [WP_017012722_1] or BM082_RS09845 [WP_074926795_1] or BM082_RS16555 [WP_074927797_1] or BM082_RS21520 [WP_074928563_1]

149. Nitrite transport via diffusion (extracellular to periplasm)
   Nitrite [extracellular space] <-> Nitrite [periplasm]
   Genes: BM082_RS08685 [WP_017008779_1] or BM082_RS08225 [WP_017012722_1] or BM082_RS10765 [WP_017015576_1] or BM082_RS09845 [WP_074926795_1] or BM082_RS16555 [WP_074927797_1] or BM082_RS21520 [WP_074928563_1]

150. Nitrate transport via diffusion (extracellular to periplasm)
   Nitrate [extracellular space] <-> Nitrate [periplasm]
   Genes: BM082_RS08685 [WP_017008779_1] or BM082_RS08225 [WP_017012722_1] or BM082_RS10765 [WP_017015576_1] or BM082_RS09845 [WP_074926795_1] or BM082_RS16555 [WP_074927797_1] or BM082_RS21520 [WP_074928563_1]

151. Nitric oxide transport via diffusion (extracellular to periplasm)
   Nitric oxide [extracellular space] <-> Nitric oxide [periplasm]
   Genes: BM082_RS08685 [WP_017008779_1] or BM082_RS08225 [WP_017012722_1] or BM082_RS09845 [WP_074926795_1] or BM082_RS16555 [WP_074927797_1] or BM082_RS21520 [WP_074928563_1]

152. Oxygen transport via diffusion (extracellular to periplasm)
   O2 [extracellular space] <-> O2 [periplasm]
   Genes: BM082_RS08685 [WP_017008779_1] or BM082_RS08225 [WP_017012722_1] or BM082_RS09845 [WP_074926795_1] or BM082_RS16555 [WP_074927797_1] or BM082_RS21520 [WP_074928563_1]

153. Oxaloacetate transport via diffusion extracellular to periplasm, EC 5.3.2.2
   Oxaloacetate [extracellular space] <-> Oxaloacetate [periplasm]
   Genes: BM082_RS08685 [WP_017008779_1] or BM082_RS08225 [WP_017012722_1] or mak [WP_017015192_1] or BM082_RS09845 [WP_074926795_1] or BM082_RS16555 [WP_074927797_1] or BM082_RS21520 [WP_074928563_1]

154. Octanoate transport via diffusion (extracellular to periplasm)
   Octanoate (n-C8:0) [extracellular space] <-> Octanoate (n-C8:0) [periplasm]
   Genes: BM082_RS08685 [WP_017008779_1] or BM082_RS08225 [WP_017012722_1] or BM082_RS09845 [WP_074926795_1] or BM082_RS16555 [WP_074927797_1] or BM082_RS21520 [WP_074928563_1]

155. Ornithine transport via diffusion (extracellular to periplasm)
   Ornithine [extracellular space] <-> Ornithine [periplasm]
   Genes: BM082_RS08685 [WP_017008779_1] or BM082_RS08225 [WP_017012722_1] or BM082_RS09845 [WP_074926795_1] or BM082_RS16555 [WP_074927797_1] or BM082_RS21520 [WP_074928563_1]

156. Phenethylacetaldehyde transport via diffusion (extracellular to periplasm)
   Phenylacetaldehyde [extracellular space] <-> Phenylacetaldehyde [periplasm]
   Genes: BM082_RS08685 [WP_017008779_1] or BM082_RS08225 [WP_017012722_1] or BM082_RS09845 [WP_074926795_1] or BM082_RS16555 [WP_074927797_1] or BM082_RS21520 [WP_074928563_1]

157. Phosphate transport via diffusion (extracellular to periplasm)
   Phosphate [extracellular space] <-> Phosphate [periplasm]
   Genes: BM082_RS08685 [WP_017008779_1] or BM082_RS08225 [WP_017012722_1] or BM082_RS10765 [WP_017015576_1] or BM082_RS09845 [WP_074926795_1] or BM082_RS16555 [WP_074927797_1] or BM082_RS21520 [WP_074928563_1]

158. Pantothenate transport via diffusion (extracellular to periplasm)
   (R)-Pantothenate [extracellular space] <-> (R)-Pantothenate [periplasm]
   Genes: BM082_RS08685 [WP_017008779_1] or BM082_RS08225 [WP_017012722_1] or BM082_RS09845 [WP_074926795_1] or BM082_RS16555 [WP_074927797_1] or BM082_RS21520 [WP_074928563_1]

159. Propionate transport via diffusion
   Propionate (n-C3:0) [extracellular space] <-> Propionate (n-C3:0) [periplasm]
   Genes: BM082_RS08685 [WP_017008779_1] or BM082_RS08225 [WP_017012722_1] or BM082_RS10765 [WP_017015576_1] or BM082_RS09845 [WP_074926795_1] or BM082_RS16555 [WP_074927797_1] or BM082_RS21520 [WP_074928563_1]

160. 3-phenylpropionate transport via diffusion (extracellular to periplasm)
   Phenylpropanoate [extracellular space] <-> Phenylpropanoate [periplasm]
   Genes: BM082_RS08685 [WP_017008779_1] or BM082_RS08225 [WP_017012722_1] or BM082_RS09845 [WP_074926795_1] or BM082_RS16555 [WP_074927797_1] or BM082_RS21520 [WP_074928563_1]

161. L-Prolinylglycine transport via diffusion (extracellular to periplasm)
   L-Prolinylglycine [extracellular space] <-> L-Prolinylglycine [periplasm]
   Genes: BM082_RS08685 [WP_017008779_1] or BM082_RS08225 [WP_017012722_1] or BM082_RS09845 [WP_074926795_1] or BM082_RS16555 [WP_074927797_1] or BM082_RS21520 [WP_074928563_1]

162. L-proline transport via diffusion (extracellular to periplasm)
   L-Proline [extracellular space] <-> L-Proline [periplasm]
   Genes: BM082_RS08685 [WP_017008779_1] or BM082_RS08225 [WP_017012722_1] or BM082_RS09845 [WP_074926795_1] or BM082_RS16555 [WP_074927797_1] or BM082_RS21520 [WP_074928563_1]

163. Putrescine transport via diffusion (extracellular to periplasm)
   Putrescine [extracellular space] <-> Putrescine [periplasm]
   Genes: BM082_RS08685 [WP_017008779_1] or BM082_RS08225 [WP_017012722_1] or BM082_RS09845 [WP_074926795_1] or BM082_RS16555 [WP_074927797_1] or BM082_RS21520 [WP_074928563_1]

164. Pyruvate transport via diffusion (extracellular to periplasm)
   Pyruvate [extracellular space] <-> Pyruvate [periplasm]
   Genes: BM082_RS08685 [WP_017008779_1] or BM082_RS08225 [WP_017012722_1] or BM082_RS10765 [WP_017015576_1] or BM082_RS09845 [WP_074926795_1] or BM082_RS16555 [WP_074927797_1] or BM082_RS21520 [WP_074928563_1]

165. Quinate transport via diffusion (extracellular to periplasm)
   Quinate [extracellular space] <-> Quinate [periplasm]
   Genes: BM082_RS08685 [WP_017008779_1] or BM082_RS08225 [WP_017012722_1] or BM082_RS09845 [WP_074926795_1] or BM082_RS16555 [WP_074927797_1] or BM082_RS21520 [WP_074928563_1]

166. Raffinose transport transport via diffusion extracellular to periplasm
   Raffinose [extracellular space] <-> Raffinose [periplasm]
   Genes: BM082_RS08685 [WP_017008779_1] or BM082_RS08225 [WP_017012722_1] or mak [WP_017015192_1] or BM082_RS09845 [WP_074926795_1] or BM082_RS10685 [WP_074926905_1] or BM082_RS16555 [WP_074927797_1] or BM082_RS21520 [WP_074928563_1]

167. Ribose transport via diffusion (extracellular to periplasm)
   D-Ribose [extracellular space] <-> D-Ribose [periplasm]
   Genes: BM082_RS08685 [WP_017008779_1] or BM082_RS08225 [WP_017012722_1] or BM082_RS09845 [WP_074926795_1] or BM082_RS16555 [WP_074927797_1] or BM082_RS21520 [WP_074928563_1]

168. L-serine transport via diffusion (extracellular to periplasm)
   L-Serine [extracellular space] <-> L-Serine [periplasm]
   Genes: BM082_RS08685 [WP_017008779_1] or BM082_RS08225 [WP_017012722_1] or BM082_RS09845 [WP_074926795_1] or BM082_RS16555 [WP_074927797_1] or BM082_RS21520 [WP_074928563_1]

169. Sulfite transport via diffusion (extracellular to periplasm)
   Sulfite [extracellular space] <-> Sulfite [periplasm]
   Genes: BM082_RS08685 [WP_017008779_1] or BM082_RS08225 [WP_017012722_1] or BM082_RS10765 [WP_017015576_1] or BM082_RS09845 [WP_074926795_1] or BM082_RS16555 [WP_074927797_1] or BM082_RS21520 [WP_074928563_1]

170. Sulfate transport via diffusion (extracellular to periplasm)
   Sulfate [extracellular space] <-> Sulfate [periplasm]
   Genes: BM082_RS08685 [WP_017008779_1] or BM082_RS08225 [WP_017012722_1] or BM082_RS10765 [WP_017015576_1] or BM082_RS09845 [WP_074926795_1] or BM082_RS16555 [WP_074927797_1] or BM082_RS21520 [WP_074928563_1]

171. Spermidine transport via diffusion (extracellular to periplasm)
   Spermidine [extracellular space] <-> Spermidine [periplasm]
   Genes: BM082_RS08685 [WP_017008779_1] or BM082_RS08225 [WP_017012722_1] or BM082_RS09845 [WP_074926795_1] or BM082_RS16555 [WP_074927797_1] or BM082_RS21520 [WP_074928563_1]

172. Succinate transport via diffusion (extracellular to periplasm)
   Succinate [extracellular space] <-> Succinate [periplasm]
   Genes: BM082_RS08685 [WP_017008779_1] or BM082_RS08225 [WP_017012722_1] or BM082_RS09845 [WP_074926795_1] or BM082_RS16555 [WP_074927797_1] or BM082_RS21520 [WP_074928563_1]

173. Sucrose transport transport via diffusion (extracellular to periplasm)
   Sucrose [extracellular space] <-> Sucrose [periplasm]
   Genes: BM082_RS08685 [WP_017008779_1] or BM082_RS08225 [WP_017012722_1] or BM082_RS09845 [WP_074926795_1] or BM082_RS16555 [WP_074927797_1] or BM082_RS21520 [WP_074928563_1]

174. Sucrose transport via permease
   Sucrose [periplasm] -> Sucrose [cytosol]
   Genes: BM082_RS09840 [WP_017007718_1]

175. Sulfoaceate transport via diffusion (extracellular to periplasm)
   Sulfoacetate [extracellular space] <-> Sulfoacetate [periplasm]
   Genes: BM082_RS08685 [WP_017008779_1] or BM082_RS08225 [WP_017012722_1] or BM082_RS10765 [WP_017015576_1] or BM082_RS09845 [WP_074926795_1] or BM082_RS16555 [WP_074927797_1] or BM082_RS21520 [WP_074928563_1]

176. D-tartrate transport via diffusion (extracellular to periplasm)
   D-tartrate [extracellular space] <-> D-tartrate [periplasm]
   Genes: BM082_RS08685 [WP_017008779_1] or BM082_RS08225 [WP_017012722_1] or BM082_RS09845 [WP_074926795_1] or BM082_RS16555 [WP_074927797_1] or BM082_RS21520 [WP_074928563_1]

177. Tartrate transport via diffusion (extracellular to periplasm)
   L-tartrate [extracellular space] <-> L-tartrate [periplasm]
   Genes: BM082_RS08685 [WP_017008779_1] or BM082_RS08225 [WP_017012722_1] or BM082_RS09845 [WP_074926795_1] or BM082_RS16555 [WP_074927797_1] or BM082_RS21520 [WP_074928563_1]

178. Taurine transport via diffusion (extracellular to periplasm)
   Taurine [extracellular space] <-> Taurine [periplasm]
   Genes: BM082_RS08685 [WP_017008779_1] or BM082_RS08225 [WP_017012722_1] or BM082_RS10765 [WP_017015576_1] or BM082_RS09845 [WP_074926795_1] or BM082_RS16555 [WP_074927797_1] or BM082_RS21520 [WP_074928563_1]

179. Thiocyanate transport via diffusion (extracellular to periplasm)
   Thiocyanate [extracellular space] <-> Thiocyanate [periplasm]
   Genes: BM082_RS08685 [WP_017008779_1] or BM082_RS08225 [WP_017012722_1] or BM082_RS09845 [WP_074926795_1] or BM082_RS16555 [WP_074927797_1] or BM082_RS21520 [WP_074928563_1]

180. Tetrathionate transport via diffusion extracellular to periplasm
   Tetrathionate [extracellular space] <-> Tetrathionate [periplasm]
   Genes: BM082_RS08685 [WP_017008779_1] or BM082_RS08225 [WP_017012722_1] or mak [WP_017015192_1] or BM082_RS09845 [WP_074926795_1] or BM082_RS16555 [WP_074927797_1] or BM082_RS21520 [WP_074928563_1]

181. Thymidine transport via diffusion (extracellular to periplasm)
   Thymidine [extracellular space] <-> Thymidine [periplasm]
   Genes: BM082_RS08685 [WP_017008779_1] or BM082_RS08225 [WP_017012722_1] or BM082_RS09845 [WP_074926795_1] or BM082_RS16555 [WP_074927797_1] or BM082_RS21520 [WP_074928563_1]

182. Thiamine transport via diffusion (extracellular to periplasm)
   Thiamin [extracellular space] <-> Thiamin [periplasm]
   Genes: BM082_RS08685 [WP_017008779_1] or BM082_RS08225 [WP_017012722_1] or BM082_RS09845 [WP_074926795_1] or BM082_RS16555 [WP_074927797_1] or BM082_RS21520 [WP_074928563_1]

183. L-threonine transport via diffusion (extracellular to periplasm)
   L-Threonine [extracellular space] <-> L-Threonine [periplasm]
   Genes: BM082_RS08685 [WP_017008779_1] or BM082_RS08225 [WP_017012722_1] or BM082_RS09845 [WP_074926795_1] or BM082_RS16555 [WP_074927797_1] or BM082_RS21520 [WP_074928563_1]

184. Trimethylamine N-oxide transport via diffusion (extracellular to periplasm)
   Trimethylamine N-oxide [extracellular space] <-> Trimethylamine N-oxide [periplasm]
   Genes: BM082_RS08685 [WP_017008779_1] or BM082_RS08225 [WP_017012722_1] or BM082_RS09845 [WP_074926795_1] or BM082_RS16555 [WP_074927797_1] or BM082_RS21520 [WP_074928563_1]

185. Trimethylamine transport via diffusion (extracellular to periplasm)
   Trimethylamine [extracellular space] <-> Trimethylamine [periplasm]
   Genes: BM082_RS08685 [WP_017008779_1] or BM082_RS08225 [WP_017012722_1] or BM082_RS09845 [WP_074926795_1] or BM082_RS16555 [WP_074927797_1] or BM082_RS21520 [WP_074928563_1]

186. Trehalose transport via diffusion (extracellular to periplasm)
   Trehalose [extracellular space] <-> Trehalose [periplasm]
   Genes: BM082_RS08685 [WP_017008779_1] or BM082_RS08225 [WP_017012722_1] or BM082_RS09845 [WP_074926795_1] or BM082_RS16555 [WP_074927797_1] or BM082_RS21520 [WP_074928563_1]

187. Thiosulfate transport via diffusion (extracellular to periplasm)
   Thiosulfate [extracellular space] <-> Thiosulfate [periplasm]
   Genes: BM082_RS08685 [WP_017008779_1] or BM082_RS08225 [WP_017012722_1] or BM082_RS10765 [WP_017015576_1] or BM082_RS09845 [WP_074926795_1] or BM082_RS16555 [WP_074927797_1] or BM082_RS21520 [WP_074928563_1]

188. Tetracycline transport via diffusion (extracellular to periplasm)
   Tetracycline [extracellular space] <-> Tetracycline [periplasm]
   Genes: BM082_RS08685 [WP_017008779_1] or BM082_RS08225 [WP_017012722_1] or BM082_RS09845 [WP_074926795_1] or BM082_RS16555 [WP_074927797_1] or BM082_RS21520 [WP_074928563_1]

189. Tyramine transport via diffusion (extracellular to periplasm)
   Tyramine [extracellular space] <-> Tyramine [periplasm]
   Genes: BM082_RS08685 [WP_017008779_1] or BM082_RS08225 [WP_017012722_1] or BM082_RS09845 [WP_074926795_1] or BM082_RS16555 [WP_074927797_1] or BM082_RS21520 [WP_074928563_1]

190. L-tyrosine transport via diffusion (extracellular to periplasm)
   L-Tyrosine [extracellular space] <-> L-Tyrosine [periplasm]
   Genes: BM082_RS08685 [WP_017008779_1] or BM082_RS08225 [WP_017012722_1] or BM082_RS09845 [WP_074926795_1] or BM082_RS16555 [WP_074927797_1] or BM082_RS21520 [WP_074928563_1]

191. UDP-N-acetyl-D-glucosamine transport via diffusion (extracellular to periplasm)
   UDP-N-acetyl-D-glucosamine [extracellular space] <-> UDP-N-acetyl-D-glucosamine [periplasm]
   Genes: BM082_RS08685 [WP_017008779_1] or BM082_RS08225 [WP_017012722_1] or BM082_RS09845 [WP_074926795_1] or BM082_RS16555 [WP_074927797_1] or BM082_RS21520 [WP_074928563_1]

192. UDP-N-acetyl-D-galactosamine transport via diffusion (extracellular to periplasm)
   UDP-N-acetyl-D-galactosamine [extracellular space] <-> UDP-N-acetyl-D-galactosamine [periplasm]
   Genes: BM082_RS08685 [WP_017008779_1] or BM082_RS08225 [WP_017012722_1] or BM082_RS09845 [WP_074926795_1] or BM082_RS16555 [WP_074927797_1] or BM082_RS21520 [WP_074928563_1]

193. UDPgalactose transport via diffusion (extracellular to periplasm)
   UDPgalactose [extracellular space] <-> UDPgalactose [periplasm]
   Genes: BM082_RS08685 [WP_017008779_1] or BM082_RS08225 [WP_017012722_1] or BM082_RS09845 [WP_074926795_1] or BM082_RS16555 [WP_074927797_1] or BM082_RS21520 [WP_074928563_1]

194. UDP-D-glucuronate transport via diffusion (extracellular to periplasm)
   UDP-D-glucuronate [extracellular space] <-> UDP-D-glucuronate [periplasm]
   Genes: BM082_RS08685 [WP_017008779_1] or BM082_RS08225 [WP_017012722_1] or BM082_RS09845 [WP_074926795_1] or BM082_RS16555 [WP_074927797_1] or BM082_RS21520 [WP_074928563_1]

195. UDPglucose transport via diffusion (extracellular to periplasm)
   UDPglucose [extracellular space] <-> UDPglucose [periplasm]
   Genes: BM082_RS08685 [WP_017008779_1] or BM082_RS08225 [WP_017012722_1] or BM082_RS09845 [WP_074926795_1] or BM082_RS16555 [WP_074927797_1] or BM082_RS21520 [WP_074928563_1]

196. UMP transport via diffusion (extracellular to periplasm)
   UMP [extracellular space] <-> UMP [periplasm]
   Genes: BM082_RS08685 [WP_017008779_1] or BM082_RS08225 [WP_017012722_1] or BM082_RS09845 [WP_074926795_1] or BM082_RS16555 [WP_074927797_1] or BM082_RS21520 [WP_074928563_1]

197. Urea transport via diffusion (extracellular to periplasm)
   Urea [extracellular space] <-> Urea [periplasm]
   Genes: BM082_RS08685 [WP_017008779_1] or BM082_RS08225 [WP_017012722_1] or BM082_RS09845 [WP_074926795_1] or BM082_RS16555 [WP_074927797_1] or BM082_RS21520 [WP_074928563_1]

198. L-valine transport via diffusion (extracellular to periplasm)
   L-Valine [extracellular space] <-> L-Valine [periplasm]
   Genes: BM082_RS08685 [WP_017008779_1] or BM082_RS08225 [WP_017012722_1] or BM082_RS10765 [WP_017015576_1] or BM082_RS09845 [WP_074926795_1] or BM082_RS16555 [WP_074927797_1] or BM082_RS21520 [WP_074928563_1]

199. Xanthine transport via diffusion (extracellular to periplasm)
   Xanthine [extracellular space] <-> Xanthine [periplasm]
   Genes: BM082_RS08685 [WP_017008779_1] or BM082_RS08225 [WP_017012722_1] or BM082_RS09845 [WP_074926795_1] or BM082_RS16555 [WP_074927797_1] or BM082_RS21520 [WP_074928563_1]

200. XMP transport via diffusion (extracellular to periplasm)
   Xanthosine 5'-phosphate [extracellular space] <-> Xanthosine 5'-phosphate [periplasm]
   Genes: BM082_RS08685 [WP_017008779_1] or BM082_RS08225 [WP_017012722_1] or BM082_RS09845 [WP_074926795_1] or BM082_RS16555 [WP_074927797_1] or BM082_RS21520 [WP_074928563_1]

201. Xanthosine transport via diffusion (extracellular to periplasm)
   Xanthosine [extracellular space] <-> Xanthosine [periplasm]
   Genes: BM082_RS08685 [WP_017008779_1] or BM082_RS08225 [WP_017012722_1] or BM082_RS09845 [WP_074926795_1] or BM082_RS16555 [WP_074927797_1] or BM082_RS21520 [WP_074928563_1]

202. D-xylose transport via diffusion (extracellular to periplasm)
   D-Xylose [extracellular space] <-> D-Xylose [periplasm]
   Genes: BM082_RS08685 [WP_017008779_1] or BM082_RS08225 [WP_017012722_1] or BM082_RS09845 [WP_074926795_1] or BM082_RS16555 [WP_074927797_1] or BM082_RS21520 [WP_074928563_1]

203. L-xylulose transport via diffusion (extracellular to periplasm)
   L-Xylulose [extracellular space] <-> L-Xylulose [periplasm]
   Genes: BM082_RS08685 [WP_017008779_1] or BM082_RS08225 [WP_017012722_1] or BM082_RS09845 [WP_074926795_1] or BM082_RS16555 [WP_074927797_1] or BM082_RS21520 [WP_074928563_1]

204. Zinc (Zn+2) transport via diffusion (extracellular to periplasm)
   Zinc [extracellular space] <-> Zinc [periplasm]
   Genes: BM082_RS08685 [WP_017008779_1] or BM082_RS08225 [WP_017012722_1] or BM082_RS10765 [WP_017015576_1] or BM082_RS09845 [WP_074926795_1] or BM082_RS16555 [WP_074927797_1] or BM082_RS21520 [WP_074928563_1]

Subsystem: Transport, Outer Membrane Porin